Sterol Biosynthesis in Lactobacillus aquaticus DSM 21051
Subsystem of EMBL GEMs Lactobacillus aquaticus DSM 21051, a genome-scale metabolic model of Lactobacillus aquaticus DSM 21051. It holds 6 reactions and 3 genes.
The model file names no subsystems; reactions are grouped by the subsystem or pathway that their identifiers have in BiGG, VMH, KEGG or MetaCyc, so a group may be only a fragment of its pathway.

- ATP + R Mevalonate => ADP + H+ + R 5 Phosphomevalonate in the cytosol. Mevalonate kinase  atp (EC 2.7.1.36), encoded by WP_057875112.1.
- ATP + R 5 Phosphomevalonate => ADP + R 5 Diphosphomevalonate in the cytosol. Phosphomevalonate kinase (EC 2.7.4.2), encoded by WP_057875011.1.
- ATP + R 5 Diphosphomevalonate => ADP + CO2 + Isopentenyl diphosphate + Phosphate in the cytosol. Diphosphomevalonate decarboxylase (EC 4.1.1.33), encoded by WP_057875010.1.
- CTP + R Mevalonate => CDP + H+ + R 5 Phosphomevalonate in the cytosol. Mevalonate kinase  ctp (EC 2.7.1.36), encoded by WP_057875112.1.
- GTP + R Mevalonate => GDP + H+ + R 5 Phosphomevalonate in the cytosol. Mevalonate kinase  gtp (EC 2.7.1.36), encoded by WP_057875112.1.
- UTP + R Mevalonate => H+ + UDP + R 5 Phosphomevalonate in the cytosol. Mevalonate kinase  utp (EC 2.7.1.36), encoded by WP_057875112.1.